Cofactor and Prosthetic Group Biosynthesis in Brevundimonas naejangsanensis B1
Subsystem of EMBL GEMs Brevundimonas naejangsanensis B1, a genome-scale metabolic model of Brevundimonas naejangsanensis B1. It holds 120 reactions and 96 genes.
The model file names no subsystems; reactions are grouped by the subsystem or pathway that their identifiers have in BiGG, VMH, KEGG or MetaCyc, so a group may be only a fragment of its pathway.

1. 4-amino-4-deoxychorismate synthase (ADCS), EC 2.6.1.85
   Chorismate + L-Glutamine => 4-amino-4-deoxychorismate + L-Glutamate  (cytosol)
   Genes: WP_025977355.1 and WP_035302585.1

2. 4-aminobenzoate synthase (ADCL), EC 4.1.3.38
   4-amino-4-deoxychorismate => 4-Aminobenzoate + H+ + Pyruvate  (cytosol)
   Genes: WP_025976709.1

3. Dihydropteroate synthase (DHPS2), EC 2.5.1.15
   4-Aminobenzoate + 6-hydroxymethyl-dihydropterin pyrophosphate => Dihydropteroate + Diphosphate  (cytosol)
   Genes: WP_025978539.1

4. Dihydrofolate synthase (DHFS), EC 6.3.2.17
   ATP + Dihydropteroate + L-Glutamate => ADP + 7,8-Dihydrofolate + H+ + Phosphate  (cytosol)
   Genes: WP_025978018.1

5. Dihydrofolate reductase (DHFR), EC 1.5.1.3
   7,8-Dihydrofolate + H+ + NADPH <=> NADP+ + 5,6,7,8-Tetrahydrofolate  (cytosol)
   Genes: WP_025977474.1

6. Gamma-glutamylcysteine synthetase (GLUCYS), EC 6.3.2.2
   ATP + L-Cysteine + L-Glutamate => ADP + Gamma-L-Glutamyl-L-cysteine + H+ + Phosphate  (cytosol)

7. Glutathione synthetase (GTHS), EC 6.3.2.3
   ATP + Gamma-L-Glutamyl-L-cysteine + Glycine => ADP + Reduced glutathione + H+ + Phosphate  (cytosol)
   Genes: WP_025976482.1

8. Formaldehyde glutathione ligase (spontaneous) (FALGTHLs), EC 4.4.1.22
   Formaldehyde + Reduced glutathione <=> Hydroxymethylglutathione  (cytosol)
   Genes: none (spontaneous)

9. Formaldehyde dehydrogenase (FALDH2), EC 1.1.1, 1.1.1.284
   Hydroxymethylglutathione + NAD+ <=> S-Formylglutathione + H+ + NADH  (cytosol)
   Genes: WP_025977977.1

10. S-Formylglutathione hydralase (SFGTHi), EC 3.1.2.12
   S-Formylglutathione + H2O => Formate + Reduced glutathione + H+  (cytosol)
   Genes: WP_025977974.1

11. Glutathione oxidoreductase (GTHOr), EC 1.8.1.7
   Oxidized glutathione + H+ + NADPH <=> 2 Reduced glutathione + NADP+  (cytosol)
   Genes: WP_025977075.1

12. Glutamyl-tRNA synthetase (GLUTRS), EC 6.1.1.24
   ATP + L-Glutamate + TRNA (Glu) => AMP + L-Glutamyl-tRNA(Glu) + Diphosphate  (cytosol)
   Genes: WP_025977095.1 or WP_025977400.1

13. Glutamyl-tRNA reductase (GLUTRR), EC 1.2.1.70
   L-Glutamyl-tRNA(Glu) + H+ + NADPH => L-Glutamate 1-semialdehyde + NADP+ + TRNA (Glu)  (cytosol)

14. Glutamate-1-semialdehyde aminotransferase (G1SAT), EC 5.4.3.8
   L-Glutamate 1-semialdehyde <=> 5-Amino-4-oxopentanoate  (cytosol)

15. Porphobilinogen synthase (PPBNGS), EC 4.2.1.24
   2 5-Amino-4-oxopentanoate => H+ + 2 H2O + Porphobilinogen  (cytosol)
   Genes: WP_025976773.1

16. Hydroxymethylbilane synthase (HMBS), EC 4.3.1.8
   H2O + 4 Porphobilinogen => Hydroxymethylbilane + 4 Ammonium  (cytosol)
   Genes: WP_025976403.1

17. Uroporphyrinogen-III synthase (UPP3S), EC 4.2.1.75
   Hydroxymethylbilane => H2O + Uroporphyrinogen III  (cytosol)

18. Uroporphyrinogen decarboxylase (uroporphyrinogen III) (UPPDC1), EC 4.1.1.37
   4 H+ + Uroporphyrinogen III => 4 CO2 + Coproporphyrinogen III  (cytosol)
   Genes: WP_025976425.1

19. Coproporphyrinogen oxidase (O2 required) (CPPPGO), EC 1.3.3.3
   Coproporphyrinogen III + 2 H+ + O2 => 2 CO2 + 2 H2O + Protoporphyrinogen IX  (cytosol)
   Genes: WP_029972337.1 or WP_029972648.1

20. Protoporphyrinogen oxidase (aerobic) (PPPGO), EC 1.3.3.4
   1.5 O2 + Protoporphyrinogen IX => 3 H2O + Protoporphyrin  (cytosol)
   Genes: WP_025976427.1

21. Ferrochelatase (FCLT), EC 4.99.1.1
   Fe2+ + Protoporphyrin => 2 H+ + Protoheme  (cytosol)
   Genes: WP_025976426.1

22. Heme O synthase (HEMEOS), EC 2.5.1.-
   Farnesyl diphosphate + H2O + Protoheme => Heme O + Diphosphate  (cytosol)
   Genes: WP_082891398.1

23. Oxygen Independent coproporphyrinogen-III oxidase (CPPPGO2), EC 1.3.99.22
   2 S-Adenosyl-L-methionine + Coproporphyrinogen III => 2 CO2 + 2 5'-Deoxyadenosine + 2 L-Methionine + Protoporphyrinogen IX  (cytosol)
   Genes: WP_029972337.1

24. 5'-deoxyadenosine nuclosidase (5DOAN)
   5'-Deoxyadenosine + H2O => 5'-deoxyribose + Adenine  (cytosol)

25. O-Phospho-4-hydroxy-L-threonine:2-oxoglutarate aminotransferase (OHPBAT), EC 2.6.1.52
   L-Glutamate + 2-Oxo-3-hydroxy-4-phosphobutanoate <=> 2-Oxoglutarate + O-Phospho-4-hydroxy-L-threonine  (cytosol)

26. 4-Hydroxy-L-threonine synthase (4HTHRS), EC 4.2.3.1
   H2O + O-Phospho-4-hydroxy-L-threonine => 4-Hydroxy-L-threonine + Phosphate  (cytosol)
   Genes: WP_025978396.1

27. 4-amino-2-methyl-5-phosphomethylpyrimidine synthetase (AMPMS)
   5-amino-1-(5-phospho-D-ribosyl)imidazole + H2O => 4-Amino-2-methyl-5-phosphomethylpyrimidine + 2 Formate + 4 H+  (cytosol)
   Genes: WP_051582067.1

28. Phosphomethylpyrimidine kinase (PMPK), EC 2.7.4.7
   4-Amino-2-methyl-5-phosphomethylpyrimidine + ATP => 2-Methyl-4-amino-5-hydroxymethylpyrimidine diphosphate + ADP  (cytosol)
   Genes: WP_029972727.1

29. Thiamine-phosphate diphosphorylase (TMPPP), EC 2.5.1.3
   2-Methyl-4-amino-5-hydroxymethylpyrimidine diphosphate + 4-Methyl-5-(2-phosphoethyl)-thiazole + H+ => Diphosphate + Thiamin monophosphate  (cytosol)
   Genes: WP_029972727.1

30. Thiamine-phosphate kinase (TMPK), EC 2.7.4.16
   ATP + Thiamin monophosphate => ADP + Thiamine diphosphate  (cytosol)
   Genes: WP_025977065.1

31. 4-amino-2-methyl-5-phosphomethylpyrimidine synthetase (AMPMS2)
   5-amino-1-(5-phospho-D-ribosyl)imidazole + H2O + NAD+ => 4-Amino-2-methyl-5-phosphomethylpyrimidine + 2 Formate + 3 H+ + NADH  (cytosol)
   Genes: WP_051582067.1

32. L-aspartate oxidase (ASPO3)
   L-Aspartate + Ubiquinone-8 => H+ + Iminoaspartate + Ubiquinol-8  (cytosol)
   Genes: WP_025978593.1

33. Quinolinate synthase (QULNS), EC 2.5.1.72
   Dihydroxyacetone phosphate + Iminoaspartate => 2 H2O + Phosphate + Quinolinate  (cytosol)
   Genes: WP_025978595.1

34. Nicotinate-nucleotide diphosphorylase (carboxylating) (NNDPR), EC 2.4.2.19
   2 H+ + 5-Phospho-alpha-D-ribose 1-diphosphate + Quinolinate => CO2 + Nicotinate D-ribonucleotide + Diphosphate  (cytosol)
   Genes: WP_029972737.1

35. L-aspartate oxidase (ASPO5), EC 1.5.99
   L-Aspartate + Fumarate => H+ + Iminoaspartate + Succinate  (cytosol)
   Genes: WP_025978593.1

36. L-aspartate oxidase (ASPO6), EC 1.4.3.16
   L-Aspartate + O2 => H+ + Hydrogen peroxide + Iminoaspartate  (cytosol)
   Genes: WP_025978593.1

37. Biotin synthase (ala-L producing) (BTS2)
   L-Cysteine + Dethiobiotin => L-Alanine + Biotin + 2 H+  (cytosol)
   Genes: WP_025976093.1

38. Alanine transaminase (ALATA_L2)
   L-Alanine + Pyridoxal 5'-phosphate => Pyridoxamine 5'-phosphate + Pyruvate  (cytosol)
   Genes: WP_025977071.1

39. Hypothetical enyme (HYPOE), EC 3.1.3.74
   H2O + Pyridoxamine 5'-phosphate => Phosphate + Pyridoxamine  (cytosol)

40. Pyridoxamine kinase (PYDAMK), EC 2.7.1.35
   ATP + Pyridoxamine => ADP + H+ + Pyridoxamine 5'-phosphate  (cytosol)
   Genes: WP_025977461.1

41. Pyridoxamine 5'-phosphate oxidase (PYAM5PO), EC 1.4.3.5
   H2O + O2 + Pyridoxamine 5'-phosphate => Hydrogen peroxide + Ammonium + Pyridoxal 5'-phosphate  (cytosol)
   Genes: WP_029972495.1

42. D-alanine transaminase (ALATA_D2)
   D-Alanine + Pyridoxal 5'-phosphate => Pyridoxamine 5'-phosphate + Pyruvate  (cytosol)
   Genes: WP_025977071.1

43. Biotin synthase (BTS3r), EC 2.8.1.6
   Dethiobiotin + 2 Sulfur <=> Biotin + Hydrogen sulfide  (cytosol)

44. Biotin synthase (BTS4), EC 2.8.1.6
   S-Adenosyl-L-methionine + Dethiobiotin + Sulfur => Biotin + 5'-Deoxyadenosine + H+ + L-Methionine  (cytosol)
   Genes: WP_025976093.1

45. 3,4-Dihydroxy-2-butanone-4-phosphate synthase (DB4PS), EC 4.1.99.12
   D-Ribulose 5-phosphate => 3,4-dihydroxy-2-butanone 4-phosphate + Formate + H+  (cytosol)
   Genes: WP_025977068.1

46. Riboflavin synthase (RBFSa), EC 2.5.1.78
   4-(1-D-Ribitylamino)-5-aminouracil + 3,4-dihydroxy-2-butanone 4-phosphate => 6,7-Dimethyl-8-(1-D-ribityl)lumazine + 2 H2O + Phosphate  (cytosol)

47. Riboflavin synthase (RBFSb), EC 2.5.1.9
   2 6,7-Dimethyl-8-(1-D-ribityl)lumazine => 4-(1-D-Ribitylamino)-5-aminouracil + Riboflavin  (cytosol)
   Genes: WP_025977069.1 or WP_029972475.1

48. Riboflavin kinase (RBFK), EC 2.7.1.26
   ATP + Riboflavin => ADP + FMN + H+  (cytosol)
   Genes: WP_025978365.1

49. FMN adenylyltransferase (FMNAT), EC 2.7.7.2
   ATP + FMN + H+ => FAD + Diphosphate  (cytosol)
   Genes: WP_025978365.1

50. 1,4-dihydroxy-2-napthoyl-CoA synthase (DHNCOAS)
   H+ + O-Succinylbenzoyl-CoA => 1,4-dihydroxy-2-napthoyl-CoA + H2O  (cytosol)

51. 1,4-dihydroxy-2-napthoyl-CoA thioesterase (DHNCOAT)
   1,4-dihydroxy-2-napthoyl-CoA + H2O => CoA + 1,4-Dihydroxy-2-naphthoate + H+  (cytosol)
   Genes: WP_025978550.1

52. 1,4-dihydroxy-2-naphthoate octaprenyltransferase (DHNAOT)
   1,4-Dihydroxy-2-naphthoate + All-trans-Octaprenyl diphosphate => 2-Demethylmenaquinone 8 + CO2 + H+ + Diphosphate  (cytosol)

53. S-adenosylmethione:2-demethylmenaquinone methyltransferase (AMMQT8_2)
   2-Demethylmenaquinone 8 + S-Adenosyl-L-methionine => S-Adenosyl-L-homocysteine + H+ + Menaquinone 8  (cytosol)
   Genes: WP_025976108.1 or WP_025977965.1

54. L-aspartate oxidase (ASPO4)
   L-Aspartate + Menaquinone 8 => H+ + Iminoaspartate + Menaquinol 8  (cytosol)
   Genes: WP_025978593.1

55. 1-Deoxy-D-xylulose kinase (DXYLK), EC 2.7.1
   ATP + 1-deoxy-D-xylulose => ADP + 1-deoxy-D-xylulose 5-phosphate + H+  (cytosol)

56. 1-deoxy-D-xylulose reductoisomerase (DXPRIi), EC 1.1.1.267
   1-deoxy-D-xylulose 5-phosphate + H+ + NADPH => 2-C-methyl-D-erythritol 4-phosphate + NADP+  (cytosol)
   Genes: WP_025977366.1

57. 2-C-methyl-D-erythritol 4-phosphate cytidylyltransferase (MEPCT), EC 2.7.7.60
   2-C-methyl-D-erythritol 4-phosphate + CTP + H+ => 4-(cytidine 5'-diphospho)-2-C-methyl-D-erythritol + Diphosphate  (cytosol)

58. 4-(cytidine 5'-diphospho)-2-C-methyl-D-erythritol kinase (CDPMEK), EC 2.7.1.148
   4-(cytidine 5'-diphospho)-2-C-methyl-D-erythritol + ATP => 2-phospho-4-(cytidine 5'-diphospho)-2-C-methyl-D-erythritol + ADP + H+  (cytosol)
   Genes: WP_029972607.1

59. 2-C-methyl-D-erythritol 2,4-cyclodiphosphate synthase (MECDPS), EC 4.6.1.12
   2-phospho-4-(cytidine 5'-diphospho)-2-C-methyl-D-erythritol => 2-C-methyl-D-erythritol 2,4-cyclodiphosphate + CMP  (cytosol)
   Genes: WP_025976985.1

60. 2C-methyl-D-erythritol 2,4 cyclodiphosphate dehydratase (MECDPDH2)
   2-C-methyl-D-erythritol 2,4-cyclodiphosphate + NADH => 1-hydroxy-2-methyl-2-(E)-butenyl 4-diphosphate + H2O + NAD+  (cytosol)
   Genes: WP_025976911.1

61. 1-hydroxy-2-methyl-2-(E)-butenyl 4-diphosphate reductase (dmpp) (DMPPS), EC 1.17.1.2
   H+ + 1-hydroxy-2-methyl-2-(E)-butenyl 4-diphosphate + NADH => Dimethylallyl diphosphate + H2O + NAD+  (cytosol)
   Genes: WP_025977935.1 or WP_025978370.1

62. Dimethylallyltranstransferase (DMATT), EC 2.5.1.1
   Dimethylallyl diphosphate + Isopentenyl diphosphate => Geranyl diphosphate + Diphosphate  (cytosol)
   Genes: WP_025976585.1 or WP_025976783.1

63. Geranyltranstransferase (GRTT), EC 2.5.1.10
   Geranyl diphosphate + Isopentenyl diphosphate => Farnesyl diphosphate + Diphosphate  (cytosol)
   Genes: WP_025976585.1 or WP_025976783.1

64. Octaprenyl pyrophosphate synthase (OCTDPS), EC 2.5.1.90
   Farnesyl diphosphate + 5 Isopentenyl diphosphate => All-trans-Octaprenyl diphosphate + 5 Diphosphate  (cytosol)
   Genes: WP_025976783.1

65. Hydroxybenzoate octaprenyltransferase (HBZOPT), EC 2.5.1.39
   4-Hydroxybenzoate + All-trans-Octaprenyl diphosphate => 3-Octaprenyl-4-hydroxybenzoate + Diphosphate  (cytosol)
   Genes: WP_025978507.1

66. Octaprenyl-hydroxybenzoate decarboxylase (OPHBDC), EC 4.1.1.98
   3-Octaprenyl-4-hydroxybenzoate + H+ => 2-Octaprenylphenol + CO2  (cytosol)
   Genes: WP_025978339.1 or WP_051582126.1 or (WP_025978339.1 and WP_051582126.1)

67. 2-Octaprenylphenol hydroxylase (OPHHX)
   2-Octaprenylphenol + 0.5 O2 => 2-Octaprenyl-6-hydroxyphenol  (cytosol)
   Genes: WP_025976109.1 or WP_025977735.1

68. Undecaprenyl diphosphate synthase (UDCPDPS), EC 2.5.1, 2.5.1.31, 2.5.1.
   Farnesyl diphosphate + 8 Isopentenyl diphosphate => 8 Diphosphate + Undecaprenyl diphosphate  (cytosol)
   Genes: WP_025977368.1

69. Isopentenyl-diphosphate D-isomerase (IPDDI), EC 5.3.3.2
   Isopentenyl diphosphate <=> Dimethylallyl diphosphate  (cytosol)
   Genes: WP_082891458.1

70. 1-hydroxy-2-methyl-2-(E)-butenyl 4-diphosphate reductase (ipdp) (IPDPS), EC 1.17.1.2
   H+ + 1-hydroxy-2-methyl-2-(E)-butenyl 4-diphosphate + NADH => H2O + Isopentenyl diphosphate + NAD+  (cytosol)
   Genes: WP_025977935.1 or WP_025978370.1

71. Thiazole phosphate synthesis (THZPSN3)
   ATP + Dehydroglycine + 1-deoxy-D-xylulose 5-phosphate + H+ + IscS with bound sulfur + NADPH => 4-Methyl-5-(2-phosphoethyl)-thiazole + AMP + CO2 + 2 H2O + IscS sulfur acceptor protein + NADP+ + Diphosphate  (cytosol)
   Genes: WP_003165397.1 and WP_025976297.1 and WP_025977143.1 and WP_029972364.1

72. ISC Cysteine desulfuration (ICYSDS)
   L-Cysteine + IscS sulfur acceptor protein => L-Alanine + IscS with bound sulfur  (cytosol)
   Genes: WP_025977143.1

73. Erythrose 4-phosphate dehydrogenase (E4PD), EC 1.2.1.72
   D-Erythrose 4-phosphate + H2O + NAD+ <=> 4-Phospho-D-erythronate + 2 H+ + NADH  (cytosol)
   Genes: WP_025977858.1

74. Erythronate 4-phosphate (4per) dehydrogenase (PERD), EC 1.1.1.290
   4-Phospho-D-erythronate + NAD+ <=> H+ + NADH + 2-Oxo-3-hydroxy-4-phosphobutanoate  (cytosol)

75. FAD reductase (FADRx), EC 1.5.1.45
   FAD + H+ + NADH => FADH2 + NAD+  (cytosol)
   Genes: WP_025976772.1

76. GDP diphosphokinase (GDPDPK), EC 2.7.6.5
   ATP + GDP => AMP + H+ + Guanosine 3',5'-bis(diphosphate)  (cytosol)
   Genes: WP_051582066.1

77. Guanosine-3',5'-bis(diphosphate) 3'-diphosphatase (PPGPPDP), EC 3.1.7.2
   H2O + Guanosine 3',5'-bis(diphosphate) => GDP + Diphosphate  (cytosol)
   Genes: WP_025976992.1 or WP_051582066.1

78. Glutathione hydralase (periplasmic) (GTHRDHpp), EC 3.4.19, 3.4.19.13
   Reduced glutathione + H2O => Cys-Gly + L-Glutamate  (periplasm)
   Genes: WP_025978247.1

79. GTP cyclohydrolase I (GTPCI), EC 3.5.4.16
   GTP + H2O => 2-Amino-4-hydroxy-6-(erythro-1,2,3-trihydroxypropyl)dihydropteridine triphosphate + Formate + H+  (cytosol)
   Genes: WP_025977575.1 or WP_025978472.1

80. Dihydroneopterin triphosphate pyrophosphatase (DNTPPA), EC 3.6.1.67
   2-Amino-4-hydroxy-6-(erythro-1,2,3-trihydroxypropyl)dihydropteridine triphosphate + H2O => Dihydroneopterin monophosphate + H+ + Diphosphate  (cytosol)
   Genes: WP_025976880.1 or WP_025977570.1 or WP_025977999.1

81. Dihydroneopterin monophosphate dephosphorylase (DNMPPA), EC 3.6.1.-
   Dihydroneopterin monophosphate + H2O => Dihydroneopterin + Phosphate  (cytosol)
   Genes: WP_025976880.1 or WP_025977999.1

82. Dihydroneopterin aldolase reversible (DHNPA2r), EC 4.1.2.25
   Dihydroneopterin <=> 6-hydroxymethyl dihydropterin + Glycolaldehyde  (cytosol)
   Genes: WP_025976890.1

83. 6-hydroxymethyl-dihydropterin pyrophosphokinase (HPPK2), EC 2.7.6.3
   6-hydroxymethyl dihydropterin + ATP => 6-hydroxymethyl-dihydropterin pyrophosphate + AMP + H+  (cytosol)
   Genes: WP_029972400.1

84. GTP cyclohydrolase II (25drapp) (GTPCII2), EC 3.5.4.25
   GTP + 3 H2O => 2,5-Diamino-6-(ribosylamino)-4-(3H)-pyrimidinone 5'-phosphate + Formate + 2 H+ + Diphosphate  (cytosol)
   Genes: WP_025977068.1

85. Diaminohydroxyphosphoribosylaminopryrimidine deaminase (25drapp) (DHPPDA2), EC 3.5.4.26
   2,5-Diamino-6-(ribosylamino)-4-(3H)-pyrimidinone 5'-phosphate + H+ + H2O => 5-Amino-6-(5'-phosphoribosylamino)uracil + Ammonium  (cytosol)
   Genes: WP_025977984.1

86. 5-amino-6-(5-phosphoribosylamino)uracil reductase (APRAUR), EC 1.1.1.193
   5-Amino-6-(5'-phosphoribosylamino)uracil + H+ + NADPH => 5-Amino-6-(5'-phosphoribitylamino)uracil + NADP+  (cytosol)
   Genes: WP_025977984.1

87. Pyrimidine phosphatase (PMDPHT), EC 3.1.3.-
   5-Amino-6-(5'-phosphoribitylamino)uracil + H2O => 4-(1-D-Ribitylamino)-5-aminouracil + Phosphate  (cytosol)

88. GTP diphosphokinase (GTPDPK), EC 2.7.6.5
   ATP + GTP => AMP + Guanosine 3'-diphosphate 5'-triphosphate + H+  (cytosol)
   Genes: WP_051582066.1

89. Guanosine 3'-diphosphate 5'-triphosphate 3'-diphosphatase (GDPTPDP), EC 3.1.7.2
   Guanosine 3'-diphosphate 5'-triphosphate + H2O => GTP + Diphosphate  (cytosol)
   Genes: WP_025976992.1 or WP_051582066.1

90. Hydroxymethylpyrimidine kinase (ATP) (HMPK1), EC 2.7.1.49
   4-Amino-5-hydroxymethyl-2-methylpyrimidine + ATP => 4-Amino-2-methyl-5-phosphomethylpyrimidine + ADP + H+  (cytosol)
   Genes: WP_025977461.1 or WP_029972727.1

91. Isochorismate synthase (ICHORS), EC 5.4.4.2
   Chorismate <=> Isochorismate  (cytosol)
   Genes: WP_035302275.1

92. Isochorismatase (ICHORT), EC 3.3.2.1
   H2O + Isochorismate => 2,3-Dihydro-2,3-dihydroxybenzoate + Pyruvate  (cytosol)
   Genes: WP_082891411.1

93. 2,3-dihydro-2,3-dihydroxybenzoate dehydrogenase (DHBD), EC 1.3.1.28
   2,3-Dihydro-2,3-dihydroxybenzoate + NAD+ <=> 2,3-Dihydroxybenzoate + H+ + NADH  (cytosol)
   Genes: WP_025977634.1

94. 2,3-dihydroxybenzoate adenylate synthase (DHBS), EC 2.7.7.58
   2,3-Dihydroxybenzoate + ATP + H+ => (2,3-Dihydroxybenzoyl)adenylate + Diphosphate  (cytosol)
   Genes: WP_025977638.1

95. Enterochelin synthase (ENTCS_1)
   3 (2,3-Dihydroxybenzoyl)adenylate + 3 L-seryl-AMP => 6 AMP + Enterochelin + 6 H+  (cytosol)

96. Lipoyl(octanoyl) transferase (LIPOCT)
   H+ + Octanoyl-ACP (n-C8:0ACP) => Acyl carrier protein + Octanoate (protein bound)  (cytosol)
   Genes: WP_025978278.1

97. Lipoate synthase (LIPOS)
   [4Fe-4S] iron-sulfur cluster + 2 S-Adenosyl-L-methionine + H+ + NAD+ + Octanoate (protein bound) => [2Fe-2S] iron-sulfur cluster + 2 5'-Deoxyadenosine + 2 Fe2+ + Lipoate (protein bound) + 2 L-Methionine + NADH  (cytosol)
   Genes: WP_025976999.1

98. Biotin synthase (BTS5)
   [2Fe-2S] iron-sulfur cluster + S-Adenosyl-L-methionine + Dethiobiotin => [2Fe-1S] desulfurated iron-sulfur cluster + Biotin + 5'-Deoxyadenosine + H+ + L-Methionine  (cytosol)
   Genes: WP_025976093.1

99. SUF [2Fe-2S] regeneration (S2FE2SR)
   [2Fe-1S] desulfurated iron-sulfur cluster + ATP + H2O + SufBCD scaffold complex + SufSE with bound sulfur => ADP + 5 H+ + Phosphate + SufBCD with bound [2Fe-2S] cluster + SufSE sulfur acceptor complex  (cytosol)
   Genes: WP_025977139.1 and WP_025977140.1 and WP_025977141.1 and WP_025977142.1 and WP_025978450.1

100. SUF [2Fe-2S] Synthesis II (S2FE2SS2)
   ATP + FADH2 + 2 Fe2+ + H2O + SufBCD with bound [2Fe-2S] cluster + 2 SufSE with bound sulfur => ADP + FAD + 7 H+ + Phosphate + SufBCD with two bound [2Fe-2S] clusters + 2 SufSE sulfur acceptor complex  (cytosol)

101. SUF [4Fe-4S] Reduction (S4FE4SR)
   FADH2 + 2 H+ + SufBCD with two bound [2Fe-2S] clusters => FAD + SufBCD with bound [4Fe-4S] cluster  (cytosol)
   Genes: WP_025977140.1 and WP_025977141.1 and WP_025977142.1

102. SUF [4Fe-4S] Transfer (S4FE4ST)
   4 H+ + SufBCD with bound [4Fe-4S] cluster => [4Fe-4S] iron-sulfur cluster + SufBCD scaffold complex  (cytosol)

103. SUF Cysteine desulfuration (SCYSDS)
   L-Cysteine + SufSE sulfur acceptor complex => L-Alanine + SufSE with bound sulfur  (cytosol)
   Genes: WP_025977139.1 and WP_025978450.1

104. NAD diphosphatase (NADDP), EC 3.6.1.9
   H2O + NAD+ => AMP + 2 H+ + NMN  (cytosol)
   Genes: WP_025976120.1 or WP_025977564.1

105. Nicotinamide-nucleotide adenylyltransferase (NMNAT), EC 2.7.7.18
   ATP + H+ + NMN => NAD+ + Diphosphate  (cytosol)
   Genes: WP_035302174.1

106. NAD kinase (NADK), EC 2.7.1.23
   ATP + NAD+ => ADP + H+ + NADP+  (cytosol)
   Genes: WP_025977604.1

107. NAD nucleosidase (NADN), EC 3.5.1.-
   H2O + NAD+ => ADPribose + H+ + Nicotinamide  (cytosol)

108. Nicotinamidase (NNAM), EC 3.5.1.19
   H2O + Nicotinamide => Nicotinate + Ammonium  (cytosol)
   Genes: WP_025977264.1 or WP_025977674.1 or WP_025978375.1

109. Nicotinic acid mononucleotide pyrophosphorylase (NAMNPP), EC 6.3.4.21
   ATP + H2O + Nicotinate + 5-Phospho-alpha-D-ribose 1-diphosphate => ADP + Nicotinate D-ribonucleotide + Phosphate + Diphosphate  (cytosol)
   Genes: WP_025978514.1

110. Pantothenate kinase (PNTK), EC 2.7.1.33
   ATP + (R)-Pantothenate => D-4'-Phosphopantothenate + ADP + H+  (cytosol)
   Genes: WP_025977187.1 or WP_035302244.1

111. Phosphopantothenate-cysteine ligase (PPNCL2), EC 6.3.2.5
   D-4'-Phosphopantothenate + CTP + L-Cysteine => N-((R)-4-Phosphopantothenoyl)-L-cysteine + CMP + H+ + Diphosphate  (cytosol)
   Genes: WP_025976345.1

112. Phosphopantothenoylcysteine decarboxylase (PPCDC), EC 4.1.1.36
   N-((R)-4-Phosphopantothenoyl)-L-cysteine + H+ => CO2 + Pantetheine 4'-phosphate  (cytosol)
   Genes: WP_025976345.1

113. Pantetheine-phosphate adenylyltransferase (PTPATi), EC 2.7.7.3
   ATP + H+ + Pantetheine 4'-phosphate => Dephospho-CoA + Diphosphate  (cytosol)
   Genes: WP_025976674.1

114. Dephospho-CoA kinase (DPCOAK), EC 2.7.1.24
   ATP + Dephospho-CoA => ADP + CoA + H+  (cytosol)
   Genes: WP_025976421.1

115. Pyridoxal kinase (PYDXK), EC 2.7.1.35
   ATP + Pyridoxal => ADP + H+ + Pyridoxal 5'-phosphate  (cytosol)
   Genes: WP_025977461.1

116. Pyridoxine kinase (PYDXNK), EC 2.7.1.35
   ATP + Pyridoxine => ADP + H+ + Pyridoxine 5'-phosphate  (cytosol)
   Genes: WP_025977461.1

117. Pyridoxine 5'-phosphate oxidase (PDX5POi), EC 1.4.3.5
   O2 + Pyridoxine 5'-phosphate => Hydrogen peroxide + Pyridoxal 5'-phosphate  (cytosol)
   Genes: WP_029972495.1

118. Ribosylnicotinamide kinase (RNMK), EC 2.7.1.22
   ATP + N Ribosylnicotinamide C11H15N2O5 => ADP + H+ + NMN  (cytosol)

119. (L-seryl)adenylate synthase (SERASr)
   ATP + H+ + L-Serine <=> Diphosphate + L-seryl-AMP  (cytosol)
   Genes: WP_025977635.1

120. Tyrosine lyase (TYRL), EC 4.1.99.19
   S-Adenosyl-L-methionine + NADPH + L-Tyrosine => P-Cresol + 5'-Deoxyadenosine + Dehydroglycine + H+ + L-Methionine + NADP+  (cytosol)
   Genes: WP_025976747.1

Genes: WP_025978396.1, WP_025976709.1, WP_025977355.1, WP_035302585.1, WP_025977071.1, WP_025976108.1, WP_025977965.1, WP_051582067.1, WP_025977984.1, WP_025978593.1, WP_025976093.1, WP_029972607.1, WP_029972337.1, WP_029972648.1, WP_025977068.1, WP_025977634.1, WP_025977638.1, WP_025977474.1, WP_025978018.1, WP_025978550.1, WP_025976890.1, WP_025978539.1, WP_025976585.1, WP_025976783.1, WP_025977935.1, WP_025978370.1, WP_025976880.1, WP_025977999.1, WP_025977570.1, WP_025976421.1, WP_025977366.1, WP_025977858.1, WP_025976772.1, WP_025977977.1, WP_025976426.1, WP_025978365.1, WP_051582066.1, WP_025976992.1, WP_025977095.1, WP_025977400.1, WP_025977075.1, WP_025978247.1, WP_025976482.1, WP_025977575.1, WP_025978472.1, WP_025978507.1, WP_082891398.1, WP_025976403.1, WP_025977461.1, WP_029972727.1, WP_029972400.1, WP_035302275.1, WP_082891411.1, WP_025977143.1, WP_082891458.1, WP_025978278.1, WP_025976999.1, WP_025976911.1, WP_025976985.1, WP_025976120.1, WP_025977564.1, WP_025977604.1, WP_025978514.1, WP_035302174.1, WP_025977264.1, WP_025977674.1, WP_025978375.1, WP_029972737.1, WP_025978339.1, WP_051582126.1, WP_025976109.1, WP_025977735.1, WP_029972495.1, WP_025977187.1, WP_035302244.1, WP_025976773.1, WP_025976345.1, WP_025976427.1, WP_025976674.1, WP_025978595.1, WP_025977069.1, WP_029972475.1, WP_025977139.1, WP_025977140.1, WP_025977141.1, WP_025977142.1, WP_025978450.1, WP_025977635.1, WP_025977974.1, WP_003165397.1, WP_025976297.1, WP_029972364.1, WP_025977065.1, WP_025976747.1, WP_025977368.1, WP_025976425.1